Phosphatidylethanolamine biosynthesis in Rufibacter ruber

Class: Phospholipid metabolism. Proteins placed by automatic annotation (unreviewed entries).

Sub-pathway: phosphatidylethanolamine from CDP-diacylglycerol
Step 2 of 2: phosphatidylserine decarboxylase (EC 4.1.1.65). Genes: psd (FHS90_003242, A0A839GFT6)
  a 1,2-diacyl-sn-glycero-3-phospho-L-serine + H(+) = a 1,2-diacyl-sn-glycero-3-phosphoethanolamine + CO2 [RHEA:20828]
